YL32 (AGStecher/OMM12-Resource): glucosinolate biosynthesis from tryptophan
Organism: Enterocloster clostridioformis
7 reactions and 3 genes.

- H2O + L-Cysteine -> H+ + Pyruvate + NH3 + H2S in the cytosol. L-Cysteine hydrogen-sulfide-lyase (deaminating; pyruvate-forming) (EC 4.4.1.1, 4.2.1.15), encoded by QQQ98225_1 or QQR00340_1 or QQR01681_1. KEGG R00782; MetaNetX MNXR96994.
- H2O + L-Cystine <-> Pyruvate + NH3 + Thiocysteine in the cytosol. L-Cystine L-Cysteine-lyase (deaminating) (EC 4.4.1.1, 4.2.1.15), encoded by QQQ98225_1 or QQR00340_1 or QQR01681_1. KEGG R02408; MetaNetX MNXR96943.
- H2O + Cystathionine -> Pyruvate + NH3 + Homocysteine in the cytosol. Cystathionine L-homocysteine-lyase (deaminating) (EC 4.4.1.13, 4.4.1.6, 4.4.1.8), encoded by QQQ98225_1.
- H2O + Selenocystathionine -> Pyruvate + NH3 + Selenohomocysteine in the cytosol. Selenocystathionine L-homocysteine-lyase (deaminating) (EC 4.4.1.13, 4.4.1.6, 4.4.1.8), encoded by QQQ98225_1. KEGG R04941; MetaNetX MNXR104316.
- H2O + H+ + S-Alkyl-L-cysteine -> Pyruvate + NH3 + Alkyl thiol in the cytosol. S-Alkyl-L-cysteine alkylthiol-lyase (deaminating) (EC 4.4.1.13, 4.4.1.6, 4.4.1.8), encoded by QQQ98225_1. KEGG R02953; MetaNetX MNXR107849.
- H2O + H+ + S-Aryl-L-cysteine -> Pyruvate + NH3 + RSH in the cytosol. RS-CH2-CH(NH3+)COO- thiol-lyase (deaminating) (EC 4.4.1.13, 4.4.1.6, 4.4.1.8), encoded by QQQ98225_1. KEGG R03528; MetaNetX MNXR108231.
- H2O + (2R)-2-azaniumyl-4-{[(2R)-2-azaniumyl-2-carboxylatoethyl]sulfanyl}butanoate -> Pyruvate + NH3 + Homocysteine in the cytosol. L-cystathionine L-homocysteine-lyase (deaminating; pyruvate-forming) (EC 4.4.1.13, 4.4.1.6, 4.4.1.8), encoded by QQQ98225_1.

Genes: QQQ98225_1, QQR00340_1, QQR01681_1